2-deoxy-D-ribose 1-phosphate degradation in Brachybacterium faecium DSM 4810

Class: Carbohydrate degradation. Proteins placed by automatic annotation (unreviewed entries).

Sub-pathway: D-glyceraldehyde 3-phosphate and acetaldehyde from 2-deoxy-alpha-D-ribose 1-phosphate
Step 2 of 2: deoxyribose-phosphate aldolase (EC 4.1.2.4). Genes: deoC (Bfae_21200, C7MEC0)
  2-deoxy-D-ribose 5-phosphate = D-glyceraldehyde 3-phosphate + acetaldehyde [RHEA:12821]
